L-lysine degradation via saccharopine pathway in Elizabethkingia bruuniana

Class: Amino-acid degradation. Proteins placed by automatic annotation (unreviewed entries).

Sub-pathway: glutaryl-CoA from L-lysine
Step 6 of 6: dihydrolipoyllysine-residue succinyltransferase (EC 2.3.1.61). Genes: odhB (I6H88_19205, A0A7T7ZXA2)
  N(6)-[(R)-dihydrolipoyl]-L-lysyl-[protein] + succinyl-CoA = N(6)-[(R)-S(8)-succinyldihydrolipoyl]-L-lysyl-[protein] + CoA [RHEA:15213]
